Organism: Pseudoxanthomonas taiwanensis J19. Proteins placed by automatic annotation (unreviewed entries).

Sub-pathway: (R)-lactate from methylglyoxal
Step 2 of 2: hydroxyacylglutathione hydrolase (EC 3.1.2.6). Genes: gloB (L613_001900000240, A0A562E003)
  an S-(2-hydroxyacyl)glutathione + H2O = a 2-hydroxy carboxylate + glutathione + H(+) [RHEA:21864]

Pathway: methylglyoxal degradation (secondary metabolite metabolism) in Pseudoxanthomonas taiwanensis J19.
